Reactions with no subsystem in Desulfocarbo indianensis SCBM
Subsystem of EMBL GEMs Desulfocarbo indianensis SCBM, a genome-scale metabolic model of Desulfocarbo indianensis SCBM. It holds 15 reactions and 13 genes.

1. Alcohol dehydrogenase (propanol), EC 1.1.1.202
   Nicotinamide adenine dinucleotide + 1-Propanol ⇌ H+ + Nicotinamide adenine dinucleotide - reduced + Propanal  (cytosol)
   Genes: WP_049674858.1

2. Cysteine transaminase irreversible, EC 2.6.1.3
   L-Glutamate + Mercaptopyruvate → 2-Oxoglutarate + L-Cysteine  (cytosol)

3. Cysteine lyase (nadph)
   L-Cysteine + H+ + Nicotinamide adenine dinucleotide phosphate - reduced → L-Alanine + Hydrogen sulfide + Nicotinamide adenine dinucleotide phosphate  (cytosol)
   Genes: WP_049676510.1

4. Biomass reaction
   0.000215957 10-Formyltetrahydrofolate + 0.497466 L-Alanine + 0.000215957 S-Adenosyl-L-methionine + 0.286451 L-Arginine + 0.233442 L-Asparagine + 0.233442 L-Aspartate + 52.4155 ATP + 0.00504062 Calcium + 0.00504062 Chloride + 0.000557809 Coenzyme A + 9.68419e-05 Co2+ + 0.129292 CTP + 0.000686609 Cu2+ + 0.0886878 L-Cysteine + 0.0253397 DATP + 0.0261638 DCTP + 0.0261638 DGTP + 0.0253397 DTTP + 0.000215957 Flavin adenine dinucleotide oxidized + 0.00650293 Fe2+ + 0.00756142 Fe3+ + 0.254849 L-Glutamine + 0.254849 L-Glutamate + 0.59329 Glycine + 0.208303 GTP + 47.0666 H2O + 0.0917461 L-Histidine + 0.281354 L-Isoleucine + 0.189029 Potassium + 0.436303 L-Leucine + 0.332324 L-Lysine + 0.148832 L-Methionine + 0.00840103 Magnesium + 0.000215957 5,10-Methylenetetrahydrofolate + 0.000669178 Mn2+ + 9.68419e-05 Menaquinol 8 + 0.00177318 Nicotinamide adenine dinucleotide + 0.000432883 Nicotinamide adenine dinucleotide phosphate + 0.179414 L-Phenylalanine + 0.214074 L-Proline + 0.000215957 Pyridoxal 5'-phosphate + 0.000215957 Riboflavin + 0.208977 L-Serine + 0.004201 Sulfate + 0.000215957 5,6,7,8-Tetrahydrofolate + 0.000215957 Thiamine diphosphate + 0.245675 L-Threonine + 0.0550478 L-Tryptophan + 0.133541 L-Tyrosine + 0.0968419 Undecaprenyl-diphospho-N-acetylmuramoyl-(N-acetylglucosamine)-L-ala-D-glu-meso-2,6-diaminopimeloyl-D-ala-D-ala + 0.139553 UTP + 0.409798 L-Valine + 0.000330231 Zinc → 52.2462 ADP + 52.2462 H+ + 52.242 Phosphate + 0.749462 Diphosphate  (cytosol)

5. SCYSSL
   2 Reduced glutathione + S-Sulfo-L-cysteine ⇌ L-Cysteine + Oxidized glutathione + H+ + Sulfite  (cytosol)

6. 3 hydroxyacyl CoA dehydratase  3 hydroxydodecanoyl CoA
   (S)-3-Hydroxydodecanoyl-CoA ⇌ H2O + Trans Dodec 2 enoyl CoA  (cytosol)
   Genes: WP_049675788.1

7. Ferredoxin : nadp reductase
   H+ + Nicotinamide adenine dinucleotide - reduced + 2 Nicotinamide adenine dinucleotide phosphate + Ferredoxin (reduced form 4:2) → Nicotinamide adenine dinucleotide + 2 Nicotinamide adenine dinucleotide phosphate - reduced + Ferredoxin (oxidized form 4:2)  (cytosol)
   Genes: WP_049676119.1

8. 3 hydroxyacyl CoA dehydrogenase  acetoacetyl CoA
   Acetoacetyl-CoA + H+ + Nicotinamide adenine dinucleotide - reduced ⇌ Nicotinamide adenine dinucleotide + S 3 Hydroxybutyryl CoA  (cytosol)
   Genes: WP_049675058.1 or WP_049675139.1

9. 3 hydroxyacyl CoA dehydratase  3 hydroxybutanoyl CoA
   S 3 Hydroxybutyryl CoA ⇌ Crotonoyl-CoA + H2O  (cytosol)
   Genes: WP_049675788.1

10. Hydroxymethylglutaryl CoA synthase (ir), EC 2.3.3.10
   Acetoacetyl-CoA + Acetyl-CoA + H2O → Coenzyme A + H+ + Hydroxymethylglutaryl CoA  (cytosol)

11. IMP cyclohydrolase, EC 3.5.4.10
   5-Formamido-1-(5-phospho-D-ribosyl)imidazole-4-carboxamide → H2O + IMP  (cytosol)
   Genes: WP_049673640.1

12. Acetohydroxy acid isomeroreductase, EC 1.1.1.86
   (S)-2-Acetolactate + H+ + Nicotinamide adenine dinucleotide phosphate - reduced → (R)-2,3-Dihydroxy-3-methylbutanoate + Nicotinamide adenine dinucleotide phosphate  (cytosol)
   Genes: WP_049677136.1

13. Methylmalonate semialdehyde dehydrogenase
   Coenzyme A + Nicotinamide adenine dinucleotide + 2R 2 Methyl 3 oxopropanoate → CO2 + Nicotinamide adenine dinucleotide - reduced + Propanoyl-CoA  (cytosol)
   Genes: WP_082205370.1

14. Nitrogenase
   16 ATP + 16 H2O + 4 Ferredoxin (reduced form 4:2) + Nitrogen → 16 ADP + 6 H+ + H2 + 2 Ammonium + 16 Phosphate + 4 Ferredoxin (oxidized form 4:2)  (cytosol)
   Genes: WP_049675843.1 and WP_049675844.1 and WP_049675847.1

15. Phosphoglycerate kinase
   3-Phospho-D-glyceroyl phosphate + ADP ⇌ 3-Phospho-D-glycerate + ATP  (cytosol)
   Genes: WP_049673135.1